Organism: Acinetobacter bohemicus. Proteins placed by automatic annotation (unreviewed entries).

Sub-pathway: N-formimidoyl-L-glutamate from L-histidine
Step 1 of 3: histidine ammonia-lyase (EC 4.3.1.3). Genes: hutH (SAMN05444586_10452, A0A1I6W7E6)
  L-histidine = trans-urocanate + NH4(+) [RHEA:21232]
Step 3 of 3: imidazolonepropionase (EC 3.5.2.7). Genes: hutI (SAMN05444586_10454, A0A1I6W7H1)
  4-imidazolone-5-propanoate + H2O = N-formimidoyl-L-glutamate [RHEA:23660]

Sub-pathway: L-glutamate from N-formimidoyl-L-glutamate (hydrolase route)
Step 1 of 1: formimidoylglutamase (EC 3.5.3.8). Genes: hutG (SAMN05444586_10455, A0A1I6W7G5)
  N-formimidoyl-L-glutamate + H2O = formamide + L-glutamate [RHEA:22492]

Pathway: L-histidine degradation into L-glutamate (amino-acid degradation) in Acinetobacter bohemicus.
